UMP biosynthesis via de novo pathway in Aeromonas lusitana

Class: Pyrimidine metabolism. Proteins placed by automatic annotation (unreviewed entries).

Sub-pathway: (S)-dihydroorotate from bicarbonate
Step 1 of 3: carbamoyl-phosphate synthase (glutamine-hydrolyzing) (EC 6.3.5.5); glutaminase (EC 3.5.1.2). Genes: carA (CUC44_17240, A0A2M8H5W8)
  hydrogencarbonate + L-glutamine + 2 ATP + H2O = carbamoyl phosphate + L-glutamate + 2 ADP + phosphate + 2 H(+) [RHEA:18633]
  L-glutamine + H2O = L-glutamate + NH4(+) [RHEA:15889]
Step 1 of 3: carbamoyl-phosphate synthase (glutamine-hydrolyzing) (EC 6.3.5.5); carbamoyl-phosphate synthase (ammonia) (EC 6.3.4.16). Genes: carB (CUC44_17235, A0A2M8H5U1)
  hydrogencarbonate + L-glutamine + 2 ATP + H2O = carbamoyl phosphate + L-glutamate + 2 ADP + phosphate + 2 H(+) [RHEA:18633]
  hydrogencarbonate + NH4(+) + 2 ATP = carbamoyl phosphate + 2 ADP + phosphate + 2 H(+) [RHEA:18029]
Step 2 of 3: aspartate carbamoyltransferase (EC 2.1.3.2). Genes: pyrB (CUC44_10990, A0A2M8H9D6)
  carbamoyl phosphate + L-aspartate = N-carbamoyl-L-aspartate + phosphate + H(+) [RHEA:20013]

Sub-pathway: orotate from (S)-dihydroorotate (quinone route)
Step 1 of 1: dihydroorotate dehydrogenase (quinone) (EC 1.3.5.2). Genes: pyrD (CUC44_01740, A0A2M8HDW0)
  (S)-dihydroorotate + a quinone = orotate + a quinol [RHEA:30187]

Sub-pathway: UMP from orotate
Step 1 of 2: orotate phosphoribosyltransferase (EC 2.4.2.10). Genes: pyrE (CUC44_15160, A0A2M8H717)
  orotidine 5'-phosphate + diphosphate = orotate + 5-phospho-alpha-D-ribose 1-diphosphate [RHEA:10380]
Step 2 of 2: orotidine-5'-phosphate decarboxylase (EC 4.1.1.23). Genes: pyrF (CUC44_05165, A0A2M8HC06)
  orotidine 5'-phosphate + H(+) = UMP + CO2 [RHEA:11596]
